MapMan bin: Vesicle trafficking > multi-pathway trafficking regulation > vesicle tethering > RAB-GTPase activities > C-class RAB GTPase
Species: Chenopodium quinoa
Database: MapMan bin assignment (MapMan store resource 546)
Identifier: 22.5.2.1.3
Parent bin: Vesicle trafficking > multi-pathway trafficking regulation > vesicle tethering > RAB-GTPase activities

Genes assigned to this bin (3):
- aur62026954-ra
- aur62043424-ra
- aur62043818-ra
